One subsystem of EMBL GEMs Mycoplasma sturni DSM 22021, a genome-scale metabolic model of Mycoplasma sturni DSM 22021: 28 reactions and 11 genes.
The model file names no subsystems; reactions are grouped by the subsystem or pathway that their identifiers have in BiGG, VMH, KEGG or MetaCyc, so a group may be only a fragment of its pathway.

reaction | equation | compartment | EC | gene rule | PMID
Dihydrofolate reductase | 7,8-Dihydrofolate + H+ + NADPH ⇌ NADP+ + 5,6,7,8-Tetrahydrofolate | cytosol | 1.5.1.3 | - | -
Isopentenyl-diphosphate D-isomerase | Isopentenyl diphosphate ⇌ Dimethylallyl diphosphate | cytosol | 5.3.3.2 | - | -
Dimethylallyltranstransferase | Dimethylallyl diphosphate + Isopentenyl diphosphate → Geranyl diphosphate + Diphosphate | cytosol | 2.5.1.1 | - | -
Geranyltranstransferase | Geranyl diphosphate + Isopentenyl diphosphate → Farnesyl diphosphate + Diphosphate | cytosol | 2.5.1.10 | - | -
Octaprenyl pyrophosphate synthase | Farnesyl diphosphate + 5 Isopentenyl diphosphate → All-trans-Octaprenyl diphosphate + 5 Diphosphate | cytosol | 2.5.1.90 | - | -
1,4-dihydroxy-2-naphthoate octaprenyltransferase | 1,4-Dihydroxy-2-naphthoate + H+ + All-trans-Octaprenyl diphosphate → 2-Demethylmenaquinol 8 + CO2 + Diphosphate | cytosol | 2.5.1.74 | - | -
S-adenosylmethione:2-demthylmenaquinole methyltransferase (menaquinone 8) | 2-Demethylmenaquinol 8 + S-Adenosyl-L-methionine → S-Adenosyl-L-homocysteine + H+ + Menaquinol 8 | cytosol | 2.1.1.163 | - | -
NAD diphosphatase | H2O + NAD+ → AMP + 2 H+ + NMN | cytosol | 3.6.1.9 | WP_036464837.1 | -
Nicotinamide-nucleotide adenylyltransferase | ATP + H+ + NMN → NAD+ + Diphosphate | cytosol | 2.7.7.18 | WP_036464781.1 | -
Nicotinamide-nucleotide amidase | H2O + NMN → Ammonium + Nicotinate D-ribonucleotide | cytosol | 3.5.1.42 | - | -
NAD synthase (nh3) | ATP + Deamino-NAD+ + Ammonium → AMP + H+ + NAD+ + Diphosphate | cytosol | 6.3.1.5 | WP_051616770.1 | -
Nicotinamidase | H2O + Nicotinamide → Nicotinate + Ammonium | cytosol | 3.5.1.19 | WP_036464725.1 | -
Naphthoate synthase | O-Succinylbenzoyl-CoA → CoA + 1,4-Dihydroxy-2-naphthoate | cytosol | 4.1.3.36 | - | -
Pantothenate kinase | ATP + (R)-Pantothenate → D-4'-Phosphopantothenate + ADP + H+ | cytosol | 2.7.1.33 | - | -
Phosphopantothenate-cysteine ligase | D-4'-Phosphopantothenate + CTP + L-Cysteine → N-((R)-4-Phosphopantothenoyl)-L-cysteine + CMP + H+ + Diphosphate | cytosol | 6.3.2.5 | WP_036464056.1 | -
Phosphopantothenoylcysteine decarboxylase | N-((R)-4-Phosphopantothenoyl)-L-cysteine + H+ → CO2 + Pantetheine 4'-phosphate | cytosol | 4.1.1.36 | WP_036464056.1 | -
Pantetheine-phosphate adenylyltransferase | ATP + H+ + Pantetheine 4'-phosphate → Dephospho-CoA + Diphosphate | cytosol | 2.7.7.3 | WP_036464160.1 | -
Dephospho-CoA kinase | ATP + Dephospho-CoA → ADP + CoA + H+ | cytosol | 2.7.1.24 | - | -
Riboflavin kinase | ATP + Riboflavin → ADP + FMN + H+ | cytosol | 2.7.1.26 | - | -
FMN adenylyltransferase | ATP + FMN + H+ → FAD + Diphosphate | cytosol | 2.7.7.2 | WP_036463515.1 | -
Ribosylnicotinamide kinase | ATP + N Ribosylnicotinamide C11H15N2O5 → ADP + H+ + NMN | cytosol | 2.7.1.22 | - | -
Thiamine kinase | ATP + Thiamin → ADP + H+ + Thiamin monophosphate | cytosol | 2.7.1.89 | - | -
Thiamine-phosphate kinase | ATP + Thiamin monophosphate → ADP + Thiamine diphosphate | cytosol | 2.7.4.16 | - | -
D-alanine transaminase | D-Alanine + Pyridoxal 5'-phosphate → Pyridoxamine 5'-phosphate + Pyruvate | cytosol | - | WP_036464808.1 | -
Pyridoxamine 5'-phosphate oxidase | H2O + O2 + Pyridoxamine 5'-phosphate → Hydrogen peroxide + Ammonium + Pyridoxal 5'-phosphate | cytosol | 1.4.3.5 | - | -
Alanine transaminase | L-Alanine + Pyridoxal 5'-phosphate → Pyridoxamine 5'-phosphate + Pyruvate | cytosol | - | WP_036464808.1 | -
Pyridoxal 5-phosphate phosphatase | H2O + Pyridoxal 5'-phosphate → Phosphate + Pyridoxal | cytosol | 3.1.3.74 | WP_036463708.1 or WP_036463711.1 or WP_084270833.1 | -
Pyridoxal kinase | ATP + Pyridoxal → ADP + H+ + Pyridoxal 5'-phosphate | cytosol | 2.7.1.35 | - | -

Subsystem: Cofactor and Prosthetic Group Biosynthesis